Tyrosine-protein kinase ZAP-70 (Tyrosine-protein kinase SYK, Syk, UniProt Q64725)

Organism: Rattus norvegicus
EC: 2.7.10.2

Function
Non-receptor tyrosine kinase which mediates signal transduction downstream of a variety of transmembrane receptors including classical immunoreceptors like the B-cell receptor (BCR). Regulates several biological processes including innate and adaptive immunity, cell adhesion, osteoclast maturation, platelet activation and vascular development. Assembles into signaling complexes with activated receptors at the plasma membrane via interaction between its SH2 domains and the receptor tyrosine-phosphorylated ITAM domains. The association with the receptor can also be indirect and mediated by adapter proteins containing ITAM or partial hemITAM domains. The phosphorylation of the ITAM domains is generally mediated by SRC subfamily kinases upon engagement of the receptor. More rarely signal transduction via SYK could be ITAM-independent. Direct downstream effectors phosphorylated by SYK include VAV1, PLCG1, PI-3-kinase, LCP2 and BLNK. Initially identified as essential in B-cell receptor (BCR) signaling, it is necessary for the maturation of B-cells most probably at the pro-B to pre-B transition. Activated upon BCR engagement, it phosphorylates and activates BLNK an adapter linking the activated BCR to downstream signaling adapters and effectors. It also phosphorylates and activates PLCG1 and the PKC signaling pathway. It also phosphorylates BTK and regulates its activity in B-cell antigen receptor (BCR)-coupled signaling. In addition to its function downstream of BCR plays also a role in T-cell receptor signaling. Plays also a crucial role in the innate immune response to fungal, bacterial and viral pathogens. It is for instance activated by the membrane lectin CLEC7A. Upon stimulation by fungal proteins, CLEC7A together with SYK activates immune cells inducing the production of ROS. Also activates the inflammasome and NF-kappa-B-mediated transcription of chemokines and cytokines in presence of pathogens. Regulates neutrophil degranulation and phagocytosis through activation of the MAPK signaling cascade. Also mediates the activation of dendritic cells by cell necrosis stimuli. Also involved in mast cells activation. Involved in interleukin-3/IL3-mediated signaling pathway in basophils (By similarity). Also functions downstream of receptors mediating cell adhesion. Relays for instance, integrin-mediated neutrophils and macrophages activation and P-selectin receptor/SELPG-mediated recruitment of leukocytes to inflammatory loci. Plays also a role in non-immune processes. It is for instance involved in vascular development where it may regulate blood and lymphatic vascular separation. It is also required for osteoclast development and function. Functions in the activation of platelets by collagen, mediating PLCG2 phosphorylation and activation. May be coupled to the collagen receptor by the ITAM domain-containing FCER1G. Also activated by the membrane lectin CLEC1B that is required for activation of platelets by PDPN/podoplanin. Involved in platelet adhesion being activated by ITGB3 engaged by fibrinogen. Together with CEACAM20, enhances production of the cytokine CXCL8/IL-8 via the NFKB pathway and may thus have a role in the intestinal immune response (By similarity).

Regulation
[T cell receptor:T-cell surface glycoprotein CD3] activates (+) Tyrosine-protein kinase ZAP-70
Tyrosine-protein kinase ZAP-70 activates (+) Proto-oncogene vav
Tyrosine-protein kinase ZAP-70 activates (+) Linker for activation of T-cells family member 1 with Phosphate